# DNA damage response > nucleotide excision repair (NER) > global genome nucleotide excision repair (GG-NER) > UV-damaged DNA-binding protein (UV-DDB) heterodimer > ubiquitination complex adapter component DDB1

Organism: Magnolia biondii
Source: MapMan bin assignment (PLAZA 5.0)

Genes assigned to this bin (1):
- MBI18_g10584_MAGBIO

Identifier: 14.6.1.3.1
Parent bin: DNA damage response > nucleotide excision repair (NER) > global genome nucleotide excision repair (GG-NER) > UV-damaged DNA-binding protein (UV-DDB) heterodimer
